Organism: Selaginella moellendorffii
Source: MapMan bin assignment (PLAZA 5.0)

Uridylate kinase (2):
SMO353G0152, SMO347G0646

Plastidial UMP kinase (1):
SMO348G0033

MapMan bin: Nucleotide metabolism > pyrimidines > phosphotransfers
Identifier: 6.2.3
Parent bin: Nucleotide metabolism > pyrimidines
Child terms with annotated genes: Nucleotide metabolism > pyrimidines > phosphotransfers > uridylate kinase (2); Nucleotide metabolism > pyrimidines > phosphotransfers > plastidial UMP kinase (PUMPKIN) (1)
